# Methane metabolism - Pasteurellaceae bacterium NI1060
KEGG pathway pban00680
Organism: Pasteurellaceae bacterium NI1060 (Prokaryotes > Bacteria > other Gammaproteobacteria > unclassified Pasteurellaceae)
Projected from a reference pathway through KEGG orthologs, so not all of it need apply to this organism.
Only part of this genome's gene assignments is listed here.
Class: Metabolism > Energy metabolism

[Serine biosynthesis, glycerate-3P => serine (module M00020, complete in this genome)]
1) 3-Phospho-D-glycerate => 3-Phosphonooxypyruvate. 3-Phospho-D-glycerate + NAD+ <=> 3-Phosphonooxypyruvate + NADH + H+ (R01513, EC 1.1.1.95). Catalysed by D-3-phosphoglycerate dehydrogenase / 2-oxoglutarate reductase: AC062_0834.
2) 3-Phosphonooxypyruvate => O-Phospho-L-serine. O-Phospho-L-serine + 2-Oxoglutarate <=> 3-Phosphonooxypyruvate + L-Glutamate (R04173, EC 2.6.1.52). Catalysed by phosphoserine aminotransferase: AC062_0180.
3) O-Phospho-L-serine => L-Serine. O-Phospho-L-serine + H2O <=> L-Serine + Orthophosphate (R00582, EC 3.1.3.3). Catalysed by phosphoserine phosphatase: AC062_1715.

[Formaldehyde assimilation, serine pathway (module M00346, partly present)]
1) Glycine => L-Serine. 5,10-Methylenetetrahydrofolate + Glycine + H2O <=> Tetrahydrofolate + L-Serine (R00945, EC 2.1.2.1). Catalysed by glycine hydroxymethyltransferase: AC062_1541.
2) L-Serine => Hydroxypyruvate. Reaction R00588.
3) Hydroxypyruvate => D-Glycerate. D-Glycerate + NAD+ <=> Hydroxypyruvate + NADH + H+ (R01388, EC 1.1.1.29). Catalysed by glycerate dehydrogenase: AC062_0012.
4) D-Glycerate => 2-Phospho-D-glycerate. Reaction R08572.
5) 2-Phospho-D-glycerate <=> Phosphoenolpyruvate. 2-Phospho-D-glycerate <=> Phosphoenolpyruvate + H2O (R00658, EC 4.2.1.11). Catalysed by enolase 1/2/3: AC062_1301.
6) Phosphoenolpyruvate => Oxaloacetate. Orthophosphate + Oxaloacetate <=> H2O + Phosphoenolpyruvate + CO2 (R00345, EC 4.1.1.31). Catalysed by phosphoenolpyruvate carboxylase: AC062_2225.
7) Oxaloacetate => (S)-Malate. (S)-Malate + NAD+ <=> Oxaloacetate + NADH + H+ (R00342, EC 1.1.1.37). Catalysed by malate dehydrogenase: AC062_2424.
8) (S)-Malate => L-Malyl-CoA. Reaction R01256.
9) L-Malyl-CoA => Glyoxylate. Reaction R00473.
10) Glyoxylate => Glycine. Reaction R00588.

[Formaldehyde assimilation, xylulose monophosphate pathway (module M00344, partly present)]
1) Formaldehyde => Glycerone. Reaction R01440.
2) Glycerone => Glycerone phosphate. Reaction R01011.
3) Glycerone phosphate <=> D-Fructose 1,6-bisphosphate. D-Fructose 1,6-bisphosphate <=> Glycerone phosphate + D-Glyceraldehyde 3-phosphate (R01068, EC 4.1.2.13). Catalysed by fructose-bisphosphate aldolase, class II: AC062_1311.
4) D-Fructose 1,6-bisphosphate => D-Fructose 6-phosphate. D-Fructose 1,6-bisphosphate + H2O <=> D-Fructose 6-phosphate + Orthophosphate (R00762, EC 3.1.3.11). Catalysed by fructose-1,6-bisphosphatase II: AC062_1028; fructose-1,6-bisphosphatase I: AC062_0116.

[Further reactions]
- Acetate <=> Acetyl phosphate. ATP + Acetate <=> ADP + Acetyl phosphate (R00315, EC 2.7.2.1). Catalysed by acetate kinase: AC062_1974.
- Acetyl phosphate <=> Acetyl-CoA. Acetyl-CoA + Orthophosphate <=> CoA + Acetyl phosphate (R00230, EC 2.3.1.8). Catalysed by phosphate acetyltransferase: AC062_1973.
- (2R)-3-Sulfolactate => 3-Sulfopyruvate. (2R)-3-Sulfolactate + NAD+ <=> 3-Sulfopyruvate + NADH + H+ (R07136, EC 1.1.1.37). Catalysed by malate dehydrogenase: AC062_2424.
- D-Fructose 6-phosphate => D-Fructose 1,6-bisphosphate. ATP + D-Fructose 6-phosphate <=> ADP + D-Fructose 1,6-bisphosphate (R00756, EC 2.7.1.11). Catalysed by 6-phosphofructokinase 1: AC062_1661.
- L-Serine => 5,10-Methylenetetrahydromethanopterin. L-Serine + 5,6,7,8-Tetrahydromethanopterin <=> 5,10-Methylenetetrahydromethanopterin + Glycine + H2O (R09099, EC 2.1.2.1). Catalysed by glycine hydroxymethyltransferase: AC062_1541.
- 2-Phospho-D-glycerate <=> 3-Phospho-D-glycerate (R01518, EC 5.4.2.11). Catalysed by 2,3-bisphosphoglycerate-dependent phosphoglycerate mutase: AC062_0757.
- Formate => CO2. Formate + NAD+ <=> H+ + CO2 + NADH (R00519, EC 1.17.1.9). Catalysed by formate dehydrogenase iron-sulfur subunit: AC062_1806; formate dehydrogenase subunit gamma: AC062_1805.
- Trimethylamine N-oxide => Trimethylamine. Trimethylamine + 2 Ferricytochrome c + H2O <=> Trimethylamine N-oxide + 2 Ferrocytochrome c + 2 H+ (R02560, EC 1.7.2.3). Catalysed by trimethylamine-N-oxide reductase (cytochrome c): AC062_2038.

[Modules complete in this genome]
- Serine biosynthesis, glycerate-3P => serine (M00020)
